Pathway: Phenylalanine, tyrosine and tryptophan biosynthesis - Ectopseudomonas hydrolytica
KEGG pathway phf00400
Organism: Ectopseudomonas hydrolytica (Prokaryotes > Bacteria > other Gammaproteobacteria > Ectopseudomonas)
The steps and any description are KEGG's general ones. This genome's genes are matched to them by orthology.
Only part of this genome's gene assignments is listed here.
Class: Metabolism > Amino acid metabolism

[Shikimate pathway, phosphoenolpyruvate + erythrose-4P => chorismate (module M00022, complete in this genome)]
1) Phosphoenolpyruvate + D-Erythrose 4-phosphate => 2-Dehydro-3-deoxy-D-arabino-heptonate 7-phosphate. Phosphoenolpyruvate + D-Erythrose 4-phosphate + H2O <=> 2-Dehydro-3-deoxy-D-arabino-heptonate 7-phosphate + Orthophosphate (R01826, EC 2.5.1.54). Catalysed by 3-deoxy-7-phosphoheptulonate synthase: NLY38_08085, NLY38_10250, NLY38_13290.
2) 2-Dehydro-3-deoxy-D-arabino-heptonate 7-phosphate => 3-Dehydroquinate. 2-Dehydro-3-deoxy-D-arabino-heptonate 7-phosphate <=> 3-Dehydroquinate + Orthophosphate (R03083, EC 4.2.3.4). Catalysed by 3-dehydroquinate synthase: aroB (NLY38_02735).
3) 3-Dehydroquinate <=> 3-Dehydroshikimate. 3-Dehydroquinate <=> 3-Dehydroshikimate + H2O (R03084, EC 4.2.1.10). Catalysed by 3-dehydroquinate dehydratase II: aroQ (NLY38_03600).
4) 3-Dehydroshikimate <=> Shikimate. Shikimate + NADP+ <=> 3-Dehydroshikimate + NADPH + H+ (R02413, EC 1.1.1.25). Catalysed by shikimate dehydrogenase: aroE (NLY38_00290).
5) Shikimate => Shikimate 3-phosphate. ATP + Shikimate <=> ADP + Shikimate 3-phosphate (R02412, EC 2.7.1.71). Catalysed by shikimate kinase: aroK (NLY38_02730).
6) Shikimate 3-phosphate <=> 5-O-(1-Carboxyvinyl)-3-phosphoshikimate. Reaction R03460.
7) 5-O-(1-Carboxyvinyl)-3-phosphoshikimate => Chorismate. 5-O-(1-Carboxyvinyl)-3-phosphoshikimate <=> Chorismate + Orthophosphate (R01714, EC 4.2.3.5). Catalysed by chorismate synthase: aroC (NLY38_15580).

[Tryptophan biosynthesis, chorismate => tryptophan (module M00023, complete in this genome)]
1) Chorismate => Anthranilate. Chorismate + Ammonia <=> Anthranilate + Pyruvate + H2O (R00985, EC 4.1.3.27). Catalysed by anthranilate synthase component I: trpE (NLY38_22200); anthranilate synthase component II: NLY38_22195. Alternatively: Chorismate + L-Glutamine <=> Anthranilate + Pyruvate + L-Glutamate (R00986, EC 4.1.3.27). Catalysed by anthranilate synthase component I: trpE; anthranilate synthase component II: NLY38_22195.
2) Anthranilate <=> N-(5-Phospho-D-ribosyl)anthranilate. N-(5-Phospho-D-ribosyl)anthranilate + Diphosphate <=> Anthranilate + 5-Phospho-alpha-D-ribose 1-diphosphate (R01073, EC 2.4.2.18). Catalysed by anthranilate phosphoribosyltransferase: trpD (NLY38_22190).
3) N-(5-Phospho-D-ribosyl)anthranilate <=> 1-(2-Carboxyphenylamino)-1-deoxy-D-ribulose 5-phosphate. Reaction R03509.
4) 1-(2-Carboxyphenylamino)-1-deoxy-D-ribulose 5-phosphate <=> Indoleglycerol phosphate. 1-(2-Carboxyphenylamino)-1-deoxy-D-ribulose 5-phosphate <=> Indoleglycerol phosphate + CO2 + H2O (R03508, EC 4.1.1.48). Catalysed by indole-3-glycerol phosphate synthase: trpC (NLY38_22185).
5) Indoleglycerol phosphate <=> L-Tryptophan. L-Serine + Indoleglycerol phosphate <=> L-Tryptophan + D-Glyceraldehyde 3-phosphate + H2O (R02722, EC 4.2.1.20). Catalysed by tryptophan synthase alpha chain: trpA (NLY38_00335); tryptophan synthase beta chain: trpB (NLY38_00340).

[Phenylalanine biosynthesis, chorismate => phenylpyruvate => phenylalanine (module M00024, complete in this genome)]
1) Chorismate <=> Prephenate (R01715, EC 5.4.99.5). Catalysed by chorismate mutase / prephenate dehydratase: pheA (NLY38_15710).
2) Prephenate => Phenylpyruvate. Prephenate <=> Phenylpyruvate + H2O + CO2 (R01373, EC 4.2.1.51). Catalysed by chorismate mutase / prephenate dehydratase: pheA.
3) Phenylpyruvate <=> L-Phenylalanine. L-Phenylalanine + 2-Oxoglutarate <=> Phenylpyruvate + L-Glutamate (R00694, EC 2.6.1.1, 2.6.1.57, 2.6.1.9). Catalysed by aspartate aminotransferase: NLY38_07050; histidinol-phosphate aminotransferase: hisC (NLY38_04480), hisC (NLY38_15705); aromatic-amino-acid transaminase: NLY38_09280.

[Further reactions]
3-(4-Hydroxyphenyl)pyruvate <=> L-Tyrosine. L-Tyrosine + 2-Oxoglutarate <=> 3-(4-Hydroxyphenyl)pyruvate + L-Glutamate (R00734, EC 2.6.1.1, 2.6.1.57, 2.6.1.9). Catalysed by aspartate aminotransferase: NLY38_07050; histidinol-phosphate aminotransferase: hisC; aromatic-amino-acid transaminase: NLY38_09280.
Prephenate => L-Arogenate. Oxaloacetate + L-Arogenate <=> L-Aspartate + Prephenate (R01731, EC 2.6.1.57). Catalysed by aromatic-amino-acid transaminase: NLY38_09280.
L-Arogenate => L-Phenylalanine. L-Arogenate <=> L-Phenylalanine + H2O + CO2 (R00691, EC 4.2.1.51). Catalysed by chorismate mutase / prephenate dehydratase: pheA.
Indoleglycerol phosphate <=> Indole. Indoleglycerol phosphate <=> Indole + D-Glyceraldehyde 3-phosphate (R02340, EC 4.2.1.20). Catalysed by tryptophan synthase alpha chain: trpA; tryptophan synthase beta chain: trpB.
Indole => L-Tryptophan. L-Serine + Indole <=> L-Tryptophan + H2O (R00674, EC 4.2.1.20). Catalysed by tryptophan synthase alpha chain: trpA; tryptophan synthase beta chain: trpB.
L-Phenylalanine => L-Tyrosine. Tetrahydrobiopterin + L-Phenylalanine + Oxygen <=> Dihydrobiopterin + L-Tyrosine + H2O (R01795, EC 1.14.16.1). Catalysed by phenylalanine-4-hydroxylase: phhA (NLY38_07060).

[Modules complete in this genome]
Shikimate pathway, phosphoenolpyruvate + erythrose-4P => chorismate (M00022)
Tryptophan biosynthesis, chorismate => tryptophan (M00023)
Phenylalanine biosynthesis, chorismate => phenylpyruvate => phenylalanine (M00024)
